Organism: Hymenobacter lutimineralis. Proteins placed by automatic annotation (unreviewed entries).

Sub-pathway: L-histidine from 5-phospho-alpha-D-ribose 1-diphosphate
Step 1 of 9: ATP phosphoribosyltransferase (EC 2.4.2.17). Genes: hisG (FY528_12880, A0A5D6UZ00)
  1-(5-phospho-beta-D-ribosyl)-ATP + diphosphate = 5-phospho-alpha-D-ribose 1-diphosphate + ATP [RHEA:18473]
Step 3 of 9: phosphoribosyl-AMP cyclohydrolase (EC 3.5.4.19); phosphoribosyl-ATP diphosphatase (EC 3.6.1.31). Genes: hisI (FY528_12930, A0A5D6V0N2)
  1-(5-phospho-beta-D-ribosyl)-5'-AMP + H2O = 1-(5-phospho-beta-D-ribosyl)-5-[(5-phospho-beta-D-ribosylamino)methylideneamino]imidazole-4-carboxamide [RHEA:20049]
  1-(5-phospho-beta-D-ribosyl)-ATP + H2O = 1-(5-phospho-beta-D-ribosyl)-5'-AMP + diphosphate + H(+) [RHEA:22828]
Step 4 of 9: 1-(5-phosphoribosyl)-5-[(5-phosphoribosylamino)methylideneamino]imidazole-4-carboxamide isomerase (EC 5.3.1.16). Genes: hisA (FY528_12920, A0A5D6V029)
  1-(5-phospho-beta-D-ribosyl)-5-[(5-phospho-beta-D-ribosylamino)methylideneamino]imidazole-4-carboxamide = 5-[(5-phospho-1-deoxy-D-ribulos-1-ylimino)methylamino]-1-(5-phospho-beta-D-ribosyl)imidazole-4-carboxamide [RHEA:15469]
Step 5 of 9: imidazole glycerol-phosphate synthase (EC 4.3.2.10). Genes: hisF (FY528_12925, A0A5D6UZV1)
  5-[(5-phospho-1-deoxy-D-ribulos-1-ylimino)methylamino]-1-(5-phospho-beta-D-ribosyl)imidazole-4-carboxamide + L-glutamine = D-erythro-1-(imidazol-4-yl)glycerol 3-phosphate + 5-amino-1-(5-phospho-beta-D-ribosyl)imidazole-4-carboxamide + L-glutamate + H(+) [RHEA:24793]
Step 5 of 9: imidazole glycerol-phosphate synthase (EC 4.3.2.10); glutaminase (EC 3.5.1.2). Genes: hisH (FY528_12915, A0A5D6UZE5)
  5-[(5-phospho-1-deoxy-D-ribulos-1-ylimino)methylamino]-1-(5-phospho-beta-D-ribosyl)imidazole-4-carboxamide + L-glutamine = D-erythro-1-(imidazol-4-yl)glycerol 3-phosphate + 5-amino-1-(5-phospho-beta-D-ribosyl)imidazole-4-carboxamide + L-glutamate + H(+) [RHEA:24793]
  L-glutamine + H2O = L-glutamate + NH4(+) [RHEA:15889]
Step 6 of 9: imidazoleglycerol-phosphate dehydratase (EC 4.2.1.19); histidinol-phosphatase (EC 3.1.3.15). Genes: hisB (FY528_12910, A0A5D6UXU4)
  D-erythro-1-(imidazol-4-yl)glycerol 3-phosphate = 3-(imidazol-4-yl)-2-oxopropyl phosphate + H2O [RHEA:11040]
  L-histidinol phosphate + H2O = L-histidinol + phosphate [RHEA:14465]
Step 7 of 9: histidinol-phosphate transaminase (EC 2.6.1.9). Genes: hisC (FY528_12890, A0A5D6V079)
  L-histidinol phosphate + 2-oxoglutarate = 3-(imidazol-4-yl)-2-oxopropyl phosphate + L-glutamate [RHEA:23744]
Step 9 of 9: histidinol dehydrogenase (EC 1.1.1.23). Genes: hisD (FY528_12885, A0A5D6UX32)
  L-histidinol + 2 NAD(+) + H2O = L-histidine + 2 NADH + 3 H(+) [RHEA:20641]

Pathway: L-histidine biosynthesis (amino-acid biosynthesis) in Hymenobacter lutimineralis.
